Galactose metabolism in Nocardia pseudobrasiliensis NBRC 108224
Subsystem of EMBL GEMs Nocardia pseudobrasiliensis NBRC 108224, a genome-scale metabolic model of Nocardia pseudobrasiliensis NBRC 108224. It holds 3 reactions and 1 gene.
The model file names no subsystems; reactions are grouped by the subsystem or pathway that their identifiers have in BiGG, VMH, KEGG or MetaCyc, so a group may be only a fragment of its pathway.

1. Galactose 1 phosphate uridylyltransferase, EC 2.7.7.64
   Alpha-D-Galactose 1-phosphate + H+ + UTP ⇌ Diphosphate + UDPgalactose  (cytosol)
   Genes: WP_067991224.1

2. Beta-glucuronidase (tryptophanyl)
   H2O + Tryptophanyl-beta-D-glucuronide → D-Glucuronate + H+ + L-Tryptophan  (cytosol)

3. Glucuronosyltransferase (tryptophanyl)
   L-Tryptophan + UDP-D-glucuronate ⇌ UDP + Tryptophanyl-beta-D-glucuronide  (cytosol)